Aminobenzoate degradation - Sphingomonas bisphenolicum
KEGG pathway sbin00627
Organism: Sphingomonas bisphenolicum (Prokaryotes > Bacteria > Alphaproteobacteria > Sphingomonas)
The steps and any description are KEGG's general ones. This genome's genes are matched to them by orthology.
Class: Metabolism > Xenobiotics biodegradation and metabolism

Reactions
  Benzoyl phosphate => Benzoate. Benzoyl phosphate + H2O <=> Benzoate + Orthophosphate (R01421, EC 3.6.1.7). Catalysed by acylphosphatase: acyP (SBA_ch1_23430).
  Vanillate => 3,4-Dihydroxybenzoate. Vanillate + Oxygen + NADH + H+ <=> 3,4-Dihydroxybenzoate + NAD+ + H2O + Formaldehyde (R05274, EC 1.14.13.82). Catalysed by vanillate monooxygenase: vanA_3 (SBA_ch2_5410), vanA_4 (SBA_ch2_5500); vanillate monooxygenase ferredoxin subunit: pobB (SBA_ch2_5490).
  3,4-Dihydroxybenzoate => 4-Carboxy-2-hydroxymuconate semialdehyde. 3,4-Dihydroxybenzoate + Oxygen <=> 4-Carboxy-2-hydroxymuconate semialdehyde (R01632, EC 1.13.11.8). Catalysed by protocatechuate 4,5-dioxygenase, alpha chain: SBA_ch2_7410; protocatechuate 4,5-dioxygenase, beta chain: pcaH (SBA_ch2_7420).
  Crotonoyl-CoA => (S)-3-Hydroxybutanoyl-CoA. (S)-3-Hydroxybutanoyl-CoA <=> Crotonoyl-CoA + H2O (R03026, EC 4.2.1.17). Catalysed by enoyl-CoA hydratase: SBA_ch1_33070.
  Benzamide => Benzoate. Benzamide + H2O <=> Benzoate + Ammonia (R05590, EC 3.5.1.4). Catalysed by amidase: gatAX (SBA_ch1_09270), SBA_ch2_4070.
  Syringic acid => 3-O-Methylgallate. Syringic acid + Tetrahydrofolate <=> 3-O-Methylgallate + 5-Methyltetrahydrofolate (R09270, EC 2.1.1.-). Catalysed by syringate O-demethylase: gcvT_2 (SBA_ch2_6650).
  3-O-Methylgallate => 2-Pyrone-4,6-dicarboxylate. 3-O-Methylgallate + Oxygen <=> 2-Pyrone-4,6-dicarboxylate + Methanol (R04280, EC 1.13.11.8). Catalysed by protocatechuate 4,5-dioxygenase, alpha chain: SBA_ch2_7410; protocatechuate 4,5-dioxygenase, beta chain: pcaH.
  2-Pyrone-4,6-dicarboxylate => (1E)-4-Oxobut-1-ene-1,2,4-tricarboxylate. 2-Pyrone-4,6-dicarboxylate + H2O <=> (1E)-4-Oxobut-1-ene-1,2,4-tricarboxylate (R04277, EC 3.1.1.57). Catalysed by 2-pyrone-4,6-dicarboxylate lactonase: SBA_ch2_7350.
  Gallate => (1E)-4-Oxobut-1-ene-1,2,4-tricarboxylate. Gallate + Oxygen <=> (1E)-4-Oxobut-1-ene-1,2,4-tricarboxylate (R09565, EC 1.13.11.8). Catalysed by protocatechuate 4,5-dioxygenase, alpha chain: SBA_ch2_7410; protocatechuate 4,5-dioxygenase, beta chain: pcaH.
  3-O-Methylgallate => 4-Carboxy-2-hydroxy-6-methoxy-6-oxohexa-2,4-dienoate. 3-O-Methylgallate + Oxygen <=> 4-Carboxy-2-hydroxy-6-methoxy-6-oxohexa-2,4-dienoate (R09272, EC 1.13.11.8). Catalysed by protocatechuate 4,5-dioxygenase, alpha chain: SBA_ch2_7410; protocatechuate 4,5-dioxygenase, beta chain: pcaH.
  5-Carboxyvanillic acid => Vanillate. 5-Carboxyvanillic acid <=> Vanillate + CO2 (R09278). Catalysed by 5-carboxyvanillate decarboxylase: SBA_ch2_6070.
  2-Hydroxy-2-hydropyrone-4,6-dicarboxylate + NAD+ <=> 2-Pyrone-4,6-dicarboxylate + NADH + H+ (R04278, EC 1.1.1.312). Catalysed by 2-hydroxy-4-carboxymuconate semialdehyde hemiacetal dehydrogenase: SBA_ch2_7430.
  2-Hydroxy-2-hydropyrone-4,6-dicarboxylate + NADP+ <=> 2-Pyrone-4,6-dicarboxylate + NADPH + H+ (R04279, EC 1.1.1.312). Catalysed by 2-hydroxy-4-carboxymuconate semialdehyde hemiacetal dehydrogenase: SBA_ch2_7430.

Other genes on the map
  SBA_ch2_1720: crotonase [K18383; EC 4.1.2.61]
  fadB_4 (SBA_ch2_6560): crotonase [K18383; EC 4.1.2.61]
